Organism: Zoysia pacifica
Source: PlantRegMap (part 8 of 18)

Genes with the motif in their promoter, continued:
Zpz_sc00329.1.g00090.1.sm.mk Zpz_sc02365.1.g00010.1.sm.mk Zpz_sc00190.1.g00180.1.am.mk Zpz_sc00002.1.g00700.1.am.mk Zpz_sc00096.1.g00370.1.am.mkhc Zpz_sc03071.1.g00100.1.sm.mk Zpz_sc01251.1.g00070.1.am.mk Zpz_sc03746.1.g00010.1.am.mk Zpz_sc02549.1.g00070.1.am.mk Zpz_sc02865.1.g00040.1.am.mk Zpz_sc01689.1.g00160.1.sm.mkhc Zpz_sc04658.1.g00030.1.am.mk Zpz_sc00879.1.g00020.1.am.mk Zpz_sc01989.1.g00020.1.am.mk Zpz_sc00223.1.g00100.1.am.mk Zpz_sc00592.1.g00190.1.sm.mk Zpz_sc03612.1.g00010.1.sm.mkhc Zpz_sc02141.1.g00080.1.sm.mkhc Zpz_sc03062.1.g00070.1.am.mkhc Zpz_sc03917.1.g00030.1.am.mk Zpz_sc00654.1.g00210.1.am.mk Zpz_sc00096.1.g00040.1.sm.mk Zpz_sc00445.1.g00410.1.sm.mk Zpz_sc00486.1.g00250.1.am.mk Zpz_sc00142.1.g00130.1.sm.mk
Zpz_sc01238.1.g00140.1.sm.mkhc Zpz_sc00138.1.g00230.1.sm.mkhc Zpz_sc01505.1.g00060.1.sm.mkhc Zpz_sc00172.1.g00600.1.sm.mkhc Zpz_sc03074.1.g00040.1.es.mkhc Zpz_sc02943.1.g00030.1.sm.mk Zpz_sc00648.1.g00140.1.am.mk Zpz_sc03117.1.g00010.1.sm.mk Zpz_sc06156.1.g00010.1.am.mk Zpz_sc00019.1.g00540.1.am.mk Zpz_sc00013.1.g00020.1.sm.mkhc Zpz_sc00058.1.g00230.1.sm.mk Zpz_sc02036.1.g00060.1.sm.mkhc Zpz_sc00061.1.g00130.1.am.mk Zpz_sc01155.1.g00050.1.am.mk Zpz_sc00907.1.g00210.1.am.mkhc Zpz_sc04269.1.g00010.1.am.mk Zpz_sc02629.1.g00040.1.am.mkhc Zpz_sc01979.1.g00100.1.am.mk Zpz_sc01281.1.g00050.1.sm.mkhc Zpz_sc04376.1.g00010.1.sm.mkhc Zpz_sc03271.1.g00020.1.am.mk Zpz_sc00367.1.g00130.1.sm.mkhc Zpz_sc00438.1.g00040.1.am.mkhc Zpz_sc00076.1.g00190.1.am.mk
Zpz_sc01811.1.g00020.1.am.mk Zpz_sc00680.1.g00150.1.am.mk Zpz_sc02489.1.g00040.1.am.mk Zpz_sc01454.1.g00170.1.sm.mk Zpz_sc03275.1.g00050.1.sm.mkhc Zpz_sc01028.1.g00160.1.sm.mkhc Zpz_sc01633.1.g00010.1.am.mk Zpz_sc00322.1.g00560.1.am.mk Zpz_sc01266.1.g00170.1.am.mk Zpz_sc02465.1.g00060.1.am.mk Zpz_sc00996.1.g00170.1.am.mk Zpz_sc00293.1.g00070.1.sm.mk Zpz_sc01017.1.g00190.1.am.mkhc Zpz_sc00733.1.g00090.1.am.mk Zpz_sc03040.1.g00040.1.am.mk Zpz_sc00927.1.g00140.1.am.mk Zpz_sc00438.1.g00220.1.am.mk Zpz_sc01379.1.g00090.1.am.mk Zpz_sc02443.1.g00030.1.sm.mk Zpz_sc00788.1.g00030.1.sm.mkhc Zpz_sc00048.1.g00380.1.am.mk Zpz_sc00659.1.g00090.1.am.mk Zpz_sc04852.1.g00010.1.am.mk Zpz_sc03016.1.g00080.1.sm.mkhc Zpz_sc00579.1.g00030.1.am.mk
Zpz_sc01539.1.g00110.1.sm.mk Zpz_sc05561.1.g00010.1.sm.mkhc Zpz_sc00114.1.g00140.1.am.mk Zpz_sc01215.1.g00080.1.am.mk Zpz_sc00766.1.g00010.1.sm.mkhc Zpz_sc01185.1.g00110.1.am.mk Zpz_sc00367.1.g00110.1.am.mk Zpz_sc00008.1.g01000.1.am.mk Zpz_sc02430.1.g00010.1.am.mk Zpz_sc01105.1.g00180.1.sm.mkhc Zpz_sc00518.1.g00180.1.am.mk Zpz_sc00045.1.g00430.1.sm.mkhc Zpz_sc02018.1.g00020.1.sm.mk Zpz_sc02540.1.g00050.1.am.mk Zpz_sc04628.1.g00020.1.am.mk Zpz_sc00573.1.g00030.1.sm.mk Zpz_sc00995.1.g00110.1.sm.mk Zpz_sc00181.1.g00150.1.sm.mkhc Zpz_sc00954.1.g00190.1.sm.mkhc Zpz_sc02924.1.g00100.1.am.mkhc Zpz_sc00531.1.g00030.1.sm.mkhc Zpz_sc02362.1.g00170.1.am.mk Zpz_sc03338.1.g00010.1.am.mk Zpz_sc00232.1.g00250.1.am.mk Zpz_sc00818.1.g00010.1.sm.mkhc
Zpz_sc00697.1.g00350.1.am.mk Zpz_sc01065.1.g00110.1.am.mk Zpz_sc00104.1.g00330.1.am.mk Zpz_sc08293.1.g00010.1.am.mk Zpz_sc00803.1.g00040.1.sm.mk Zpz_sc01167.1.g00010.1.am.mk Zpz_sc02526.1.g00050.1.sm.mkhc Zpz_sc00147.1.g00160.1.am.mk Zpz_sc00234.1.g00020.1.am.mk Zpz_sc01893.1.g00070.1.am.mk Zpz_sc06164.1.g00020.1.am.mk Zpz_sc00070.1.g00260.1.es.mkhc Zpz_sc01196.1.g00050.1.sm.mk Zpz_sc02602.1.g00010.1.am.mk Zpz_sc01278.1.g00150.1.sm.mk Zpz_sc01044.1.g00030.1.am.mk Zpz_sc00028.1.g00440.1.am.mk Zpz_sc00272.1.g00020.1.am.mk Zpz_sc06944.1.g00010.1.am.mk Zpz_sc00091.1.g00050.1.sm.mkhc Zpz_sc00436.1.g00030.1.am.mkhc Zpz_sc00063.1.g00290.1.sm.mk Zpz_sc02817.1.g00030.1.am.mk Zpz_sc00387.1.g00200.1.am.mk Zpz_sc00842.1.g00010.1.am.mkhc
Zpz_sc00556.1.g00270.1.am.mk Zpz_sc01897.1.g00010.1.am.mk Zpz_sc01687.1.g00120.1.sm.mk Zpz_sc00042.1.g00160.1.am.mk Zpz_sc00423.1.g00280.1.sm.mk Zpz_sc00020.1.g00720.1.sm.mkhc Zpz_sc01315.1.g00060.1.sm.mk Zpz_sc00013.1.g01050.1.sm.mkhc Zpz_sc00281.1.g00310.1.am.mk Zpz_sc02676.1.g00100.1.sm.mk Zpz_sc00230.1.g00210.1.sm.mk Zpz_sc00667.1.g00020.1.sm.mkhc Zpz_sc00008.1.g00060.1.am.mkhc Zpz_sc01257.1.g00170.1.sm.mkhc Zpz_sc00595.1.g00110.1.am.mk Zpz_sc03307.1.g00070.1.am.mk Zpz_sc00691.1.g00190.1.am.mk Zpz_sc00070.1.g00280.1.am.mk Zpz_sc01362.1.g00070.1.am.mk Zpz_sc02656.1.g00050.1.am.mkhc Zpz_sc00194.1.g00580.1.sm.mk Zpz_sc01418.1.g00120.1.am.mk Zpz_sc00142.1.g00280.1.sm.mkhc Zpz_sc01148.1.g00110.1.am.mkhc Zpz_sc02729.1.g00040.1.sm.mkhc
Zpz_sc01470.1.g00080.1.sm.mkhc Zpz_sc00287.1.g00050.1.am.mkhc Zpz_sc03888.1.g00010.1.am.mk Zpz_sc00155.1.g00580.1.am.mkhc Zpz_sc00264.1.g00050.1.sm.mkhc Zpz_sc00427.1.g00050.1.am.mk Zpz_sc00086.1.g00420.1.am.mkhc Zpz_sc01653.1.g00050.1.sm.mk Zpz_sc00934.1.g00020.1.am.mk Zpz_sc01369.1.g00140.1.sm.mkhc Zpz_sc00744.1.g00110.1.am.mk Zpz_sc01624.1.g00100.1.sm.mk Zpz_sc00631.1.g00050.1.am.mk Zpz_sc00035.1.g00270.1.sm.mk Zpz_sc01306.1.g00060.1.am.mk Zpz_sc00021.1.g00390.1.sm.mk Zpz_sc00611.1.g00010.1.am.mk Zpz_sc00686.1.g00060.1.am.mk Zpz_sc00103.1.g00280.1.sm.mk Zpz_sc04606.1.g00030.1.am.mk Zpz_sc01808.1.g00090.1.sm.mk Zpz_sc01314.1.g00170.1.sm.mkhc Zpz_sc03246.1.g00060.1.am.mk Zpz_sc01794.1.g00060.1.sm.mkhc Zpz_sc03282.1.g00100.1.am.mk
Zpz_sc01044.1.g00130.1.am.mk Zpz_sc00050.1.g00940.1.am.mk Zpz_sc04515.1.g00030.1.sm.mkhc Zpz_sc00007.1.g00530.1.sm.mk Zpz_sc00107.1.g00170.1.am.mkhc Zpz_sc01907.1.g00130.1.am.mk Zpz_sc03064.1.g00040.1.am.mk Zpz_sc01598.1.g00120.1.am.mk Zpz_sc00085.1.g00130.1.am.mk Zpz_sc00661.1.g00160.1.am.mk Zpz_sc03366.1.g00050.1.sm.mk Zpz_sc01076.1.g00020.1.sm.mk Zpz_sc00632.1.g00120.1.sm.mkhc Zpz_sc00501.1.g00110.1.sm.mk Zpz_sc00225.1.g00120.1.sm.mkhc Zpz_sc00880.1.g00020.1.am.mk Zpz_sc01993.1.g00010.1.am.mk Zpz_sc00309.1.g00420.1.es.mkhc Zpz_sc01686.1.g00120.1.sm.mk Zpz_sc02247.1.g00090.1.am.mk Zpz_sc00779.1.g00230.1.sm.mkhc Zpz_sc00713.1.g00040.1.am.mk Zpz_sc03657.1.g00020.1.am.mk Zpz_sc05218.1.g00010.1.sm.mkhc Zpz_sc01373.1.g00130.1.sm.mkhc
Zpz_sc03643.1.g00050.1.am.mk Zpz_sc00769.1.g00040.1.am.mk Zpz_sc00056.1.g00150.1.am.mk Zpz_sc01904.1.g00020.1.am.mkhc Zpz_sc01025.1.g00100.1.am.mk Zpz_sc01577.1.g00150.1.sm.mk Zpz_sc00045.1.g00210.1.sm.mk Zpz_sc01519.1.g00010.1.sm.mk Zpz_sc02609.1.g00040.1.am.mk Zpz_sc05107.1.g00020.1.am.mk Zpz_sc00369.1.g00010.1.sm.mkhc Zpz_sc02812.1.g00060.1.am.mk Zpz_sc03046.1.g00020.1.am.mk Zpz_sc07382.1.g00010.1.am.mk Zpz_sc00039.1.g00530.1.am.mk Zpz_sc01212.1.g00110.1.am.mk Zpz_sc02493.1.g00040.1.am.mk Zpz_sc00155.1.g00380.1.am.mk Zpz_sc01710.1.g00150.1.sm.mkhc Zpz_sc00025.1.g00400.1.sm.mk Zpz_sc00699.1.g00190.1.sm.mkhc Zpz_sc00954.1.g00180.1.am.mk Zpz_sc00636.1.g00360.1.sm.mkhc Zpz_sc00070.1.g00030.1.am.mk Zpz_sc00484.1.g00170.1.am.mk
Zpz_sc01632.1.g00060.1.am.mkhc Zpz_sc00980.1.g00030.1.am.mk Zpz_sc00991.1.g00160.1.sm.mkhc Zpz_sc00930.1.g00030.1.am.mk Zpz_sc04626.1.g00030.1.sm.mk Zpz_sc00627.1.g00020.1.am.mk Zpz_sc02295.1.g00020.1.sm.mkhc Zpz_sc00221.1.g00250.1.sm.mk Zpz_sc00659.1.g00310.1.am.mk Zpz_sc00281.1.g00480.1.sm.mkhc Zpz_sc01294.1.g00170.1.sm.mk Zpz_sc08116.1.g00010.1.sm.mk Zpz_sc01491.1.g00030.1.am.mk Zpz_sc05207.1.g00020.1.am.mk Zpz_sc01049.1.g00100.1.am.mk Zpz_sc02265.1.g00050.1.am.mk Zpz_sc00242.1.g00040.1.sm.mk Zpz_sc02537.1.g00050.1.am.mk Zpz_sc00013.1.g00820.1.am.mk Zpz_sc01886.1.g00070.1.am.mk Zpz_sc01927.1.g00060.1.sm.mkhc Zpz_sc00839.1.g00010.1.am.mk Zpz_sc01240.1.g00160.1.sm.mkhc Zpz_sc02293.1.g00060.1.am.mk Zpz_sc00981.1.g00040.1.am.mk
Zpz_sc00027.1.g00380.1.am.mk Zpz_sc00649.1.g00180.1.sm.mk Zpz_sc03678.1.g00060.1.am.mk Zpz_sc00562.1.g00200.1.sm.mk Zpz_sc01166.1.g00080.1.am.mk Zpz_sc06750.1.g00020.1.sm.mkhc Zpz_sc00512.1.g00220.1.am.mk Zpz_sc03777.1.g00050.1.am.mk Zpz_sc02774.1.g00030.1.am.mk Zpz_sc02513.1.g00080.1.sm.mk Zpz_sc00287.1.g00120.1.am.mk Zpz_sc02170.1.g00020.1.am.mk Zpz_sc00137.1.g00240.1.am.mk Zpz_sc04141.1.g00040.1.am.mkhc Zpz_sc00885.1.g00020.1.es.mkhc Zpz_sc00448.1.g00220.1.sm.mk Zpz_sc00356.1.g00100.1.am.mk Zpz_sc02144.1.g00210.1.am.mk Zpz_sc02718.1.g00010.1.am.mk Zpz_sc00733.1.g00130.1.am.mkhc Zpz_sc04634.1.g00030.1.am.mk Zpz_sc01439.1.g00030.1.sm.mk Zpz_sc03534.1.g00070.1.sm.mkhc Zpz_sc03989.1.g00030.1.am.mk Zpz_sc01777.1.g00040.1.am.mk
Zpz_sc00536.1.g00210.1.am.mk Zpz_sc00677.1.g00150.1.sm.mk Zpz_sc00016.1.g01540.1.am.mk Zpz_sc00998.1.g00150.1.am.mk Zpz_sc00049.1.g00200.1.am.mk Zpz_sc05316.1.g00010.1.am.mk Zpz_sc01227.1.g00030.1.am.mk Zpz_sc00057.1.g00330.1.sm.mkhc Zpz_sc00040.1.g00310.1.am.mk Zpz_sc02420.1.g00080.1.am.mk Zpz_sc00764.1.g00030.1.am.mkhc Zpz_sc02971.1.g00010.1.am.mk Zpz_sc01919.1.g00010.1.sm.mkhc Zpz_sc01895.1.g00090.1.am.mk Zpz_sc00259.1.g00330.1.sm.mk Zpz_sc00267.1.g00190.1.sm.mkhc Zpz_sc00449.1.g00170.1.am.mk Zpz_sc05314.1.g00010.1.am.mk Zpz_sc02393.1.g00120.1.am.mk Zpz_sc00024.1.g00110.1.sm.mkhc Zpz_sc00483.1.g00340.1.sm.mkhc Zpz_sc04526.1.g00010.1.am.mk Zpz_sc00793.1.g00200.1.sm.mk Zpz_sc04693.1.g00030.1.am.mk Zpz_sc02864.1.g00060.1.am.mkhc
Zpz_sc00546.1.g00410.1.am.mk Zpz_sc05249.1.g00040.1.sm.mkhc Zpz_sc00468.1.g00140.1.am.mk Zpz_sc00427.1.g00010.1.sm.mk Zpz_sc01277.1.g00050.1.am.mkhc Zpz_sc00033.1.g00650.1.sm.mkhc Zpz_sc00350.1.g00130.1.sm.mkhc Zpz_sc00050.1.g00330.1.am.mk Zpz_sc00995.1.g00100.1.am.mk Zpz_sc00470.1.g00190.1.am.mk Zpz_sc00017.1.g01380.1.am.mk Zpz_sc00727.1.g00140.1.am.mk Zpz_sc00562.1.g00260.1.am.mk Zpz_sc00666.1.g00060.1.sm.mk Zpz_sc00022.1.g00230.1.am.mk Zpz_sc02833.1.g00020.1.sm.mk Zpz_sc00387.1.g00140.1.sm.mkhc Zpz_sc03112.1.g00070.1.am.mk Zpz_sc00554.1.g00060.1.am.mk Zpz_sc02603.1.g00010.1.sm.mkhc Zpz_sc00344.1.g00400.1.am.mk Zpz_sc04716.1.g00010.1.sm.mk Zpz_sc00008.1.g00510.1.am.mk Zpz_sc02210.1.g00050.1.sm.mkhc Zpz_sc02480.1.g00070.1.am.mk
Zpz_sc04033.1.g00040.1.am.mk Zpz_sc00097.1.g00440.1.sm.mkhc Zpz_sc04837.1.g00030.1.am.mk Zpz_sc00918.1.g00220.1.am.mk Zpz_sc03371.1.g00030.1.sm.mkhc Zpz_sc01067.1.g00260.1.am.mk Zpz_sc00426.1.g00040.1.sm.mkhc Zpz_sc04462.1.g00010.1.am.mk Zpz_sc00764.1.g00150.1.am.mkhc Zpz_sc00462.1.g00070.1.am.mkhc Zpz_sc01257.1.g00010.1.am.mk Zpz_sc01408.1.g00100.1.am.mk Zpz_sc01144.1.g00110.1.sm.mk Zpz_sc00201.1.g00260.1.am.mk Zpz_sc00240.1.g00300.1.am.mk Zpz_sc00055.1.g00850.1.am.mk Zpz_sc00049.1.g00260.1.sm.mkhc Zpz_sc02099.1.g00060.1.sm.mk Zpz_sc02772.1.g00040.1.am.mkhc Zpz_sc01561.1.g00030.1.sm.mkhc Zpz_sc00008.1.g00330.1.am.mk Zpz_sc00219.1.g00090.1.sm.mkhc Zpz_sc01325.1.g00190.1.am.mk Zpz_sc01002.1.g00040.1.am.mk Zpz_sc00081.1.g00160.1.am.mk
Zpz_sc03906.1.g00010.1.sm.mk Zpz_sc00943.1.g00170.1.am.mk Zpz_sc00358.1.g00040.1.am.mk Zpz_sc01305.1.g00160.1.sm.mkhc Zpz_sc05109.1.g00020.1.am.mk Zpz_sc00715.1.g00130.1.am.mk Zpz_sc02372.1.g00050.1.am.mk Zpz_sc00775.1.g00110.1.sm.mkhc Zpz_sc00565.1.g00250.1.sm.mkhc Zpz_sc04085.1.g00010.1.am.mk Zpz_sc03216.1.g00030.1.am.mk Zpz_sc03071.1.g00060.1.am.mk Zpz_sc01246.1.g00070.1.am.mk Zpz_sc02256.1.g00060.1.sm.mkhc Zpz_sc00051.1.g00230.1.sm.mk Zpz_sc00228.1.g00090.1.am.mk Zpz_sc02842.1.g00010.1.sm.mkhc Zpz_sc01050.1.g00020.1.sm.mk Zpz_sc00211.1.g00060.1.am.mk Zpz_sc00659.1.g00190.1.sm.mkhc Zpz_sc04090.1.g00030.1.am.mk Zpz_sc03552.1.g00030.1.am.mk Zpz_sc00874.1.g00070.1.am.mk Zpz_sc00297.1.g00150.1.sm.mk Zpz_sc00576.1.g00180.1.sm.mkhc
Zpz_sc00636.1.g00380.1.sm.mk Zpz_sc02412.1.g00030.1.am.mk Zpz_sc00254.1.g00150.1.sm.mk Zpz_sc00012.1.g00140.1.am.mk Zpz_sc02345.1.g00040.1.sm.mkhc Zpz_sc00354.1.g00040.1.es.mkhc Zpz_sc00629.1.g00260.1.am.mk Zpz_sc02101.1.g00070.1.am.mk Zpz_sc00734.1.g00050.1.sm.mkhc Zpz_sc01112.1.g00060.1.sm.mk Zpz_sc03093.1.g00040.1.am.mkhc Zpz_sc00012.1.g00350.1.am.mk Zpz_sc00397.1.g00110.1.sm.mk Zpz_sc05353.1.g00010.1.am.mk Zpz_sc02281.1.g00080.1.sm.mk Zpz_sc02398.1.g00020.1.am.mk Zpz_sc02015.1.g00040.1.am.mk Zpz_sc00894.1.g00060.1.am.mkhc Zpz_sc01589.1.g00040.1.am.mk Zpz_sc02918.1.g00050.1.sm.mkhc Zpz_sc00538.1.g00070.1.sm.mk Zpz_sc06256.1.g00010.1.sm.mkhc Zpz_sc02413.1.g00040.1.am.mk Zpz_sc03014.1.g00040.1.am.mk Zpz_sc01198.1.g00230.1.sm.mk
Zpz_sc00567.1.g00130.1.sm.mkhc Zpz_sc02468.1.g00090.1.am.mk Zpz_sc00661.1.g00030.1.sm.mkhc Zpz_sc00014.1.g00020.1.am.mk Zpz_sc00206.1.g00520.1.am.mkhc Zpz_sc01163.1.g00090.1.am.mk Zpz_sc02139.1.g00020.1.am.mk Zpz_sc00077.1.g00550.1.am.mk Zpz_sc05214.1.g00050.1.am.mk Zpz_sc01130.1.g00010.1.am.mk Zpz_sc00164.1.g00100.1.sm.mkhc Zpz_sc00524.1.g00210.1.am.mk Zpz_sc00514.1.g00220.1.sm.mkhc Zpz_sc01119.1.g00040.1.sm.mkhc Zpz_sc00980.1.g00080.1.am.mk Zpz_sc00427.1.g00170.1.am.mk Zpz_sc00377.1.g00330.1.sm.mkhc Zpz_sc01716.1.g00080.1.am.mk Zpz_sc00237.1.g00050.1.sm.mk Zpz_sc00011.1.g00920.1.am.mk Zpz_sc00865.1.g00060.1.sm.mk Zpz_sc01536.1.g00080.1.sm.mkhc Zpz_sc00209.1.g00240.1.sm.mk Zpz_sc01643.1.g00020.1.am.mk Zpz_sc01067.1.g00050.1.am.mkhc
Zpz_sc03688.1.g00020.1.am.mk Zpz_sc00688.1.g00170.1.sm.mkhc Zpz_sc00184.1.g00200.1.sm.mkhc Zpz_sc03699.1.g00060.1.am.mk Zpz_sc00813.1.g00020.1.sm.mkhc Zpz_sc00017.1.g00310.1.sm.mk Zpz_sc00002.1.g00070.1.sm.mk Zpz_sc00008.1.g00730.1.am.mk Zpz_sc00446.1.g00110.1.sm.mkhc Zpz_sc02083.1.g00020.1.sm.mkhc Zpz_sc00701.1.g00100.1.am.mk Zpz_sc00065.1.g00350.1.sm.mkhc Zpz_sc00465.1.g00140.1.sm.mkhc Zpz_sc03377.1.g00010.1.sm.mkhc Zpz_sc00360.1.g00260.1.am.mk Zpz_sc01095.1.g00040.1.am.mk Zpz_sc03435.1.g00030.1.sm.mk Zpz_sc00135.1.g00090.1.sm.mkhc Zpz_sc02889.1.g00030.1.am.mk Zpz_sc01124.1.g00120.1.sm.mkhc Zpz_sc04435.1.g00020.1.am.mk Zpz_sc02973.1.g00040.1.am.mk Zpz_sc00911.1.g00090.1.am.mk Zpz_sc04110.1.g00030.1.am.mkhc Zpz_sc05715.1.g00040.1.am.mk
Zpz_sc03721.1.g00040.1.es.mkhc Zpz_sc00306.1.g00040.1.sm.mkhc Zpz_sc00491.1.g00300.1.sm.mkhc Zpz_sc00991.1.g00060.1.sm.mk Zpz_sc01294.1.g00100.1.am.mk Zpz_sc00980.1.g00070.1.am.mk Zpz_sc04568.1.g00050.1.am.mk Zpz_sc02502.1.g00030.1.am.mk Zpz_sc03193.1.g00020.1.sm.mk Zpz_sc04863.1.g00010.1.am.mk Zpz_sc00675.1.g00020.1.am.mk Zpz_sc03461.1.g00020.1.am.mkhc Zpz_sc01625.1.g00080.1.sm.mk Zpz_sc01549.1.g00050.1.am.mk Zpz_sc00349.1.g00050.1.am.mk Zpz_sc01779.1.g00010.1.am.mk Zpz_sc00047.1.g00210.1.am.mk Zpz_sc01992.1.g00040.1.am.mk Zpz_sc02601.1.g00010.1.am.mk Zpz_sc00024.1.g00730.1.sm.mk Zpz_sc07704.1.g00010.1.sm.mk Zpz_sc03075.1.g00060.1.sm.mk Zpz_sc01744.1.g00040.1.sm.mkhc Zpz_sc00141.1.g00190.1.am.mk Zpz_sc00946.1.g00190.1.sm.mkhc
Zpz_sc00622.1.g00050.1.am.mk Zpz_sc01188.1.g00070.1.sm.mk Zpz_sc00389.1.g00350.1.am.mk Zpz_sc01776.1.g00100.1.am.mk Zpz_sc01076.1.g00010.1.am.mk Zpz_sc00083.1.g00150.1.sm.mkhc Zpz_sc07197.1.g00010.1.am.mk Zpz_sc03042.1.g00030.1.am.mk Zpz_sc00504.1.g00080.1.am.mk Zpz_sc01275.1.g00170.1.am.mk Zpz_sc00108.1.g00660.1.am.mk Zpz_sc01041.1.g00230.1.am.mk Zpz_sc00004.1.g01260.1.sm.mkhc Zpz_sc00058.1.g00020.1.am.mk Zpz_sc00017.1.g00550.1.am.mk Zpz_sc00046.1.g00890.1.am.mkhc Zpz_sc02984.1.g00070.1.am.mk Zpz_sc00011.1.g00050.1.am.mk Zpz_sc01256.1.g00030.1.sm.mk Zpz_sc01219.1.g00110.1.sm.mk Zpz_sc02436.1.g00020.1.sm.mk Zpz_sc03425.1.g00030.1.sm.mkhc Zpz_sc00783.1.g00090.1.am.mk Zpz_sc00359.1.g00010.1.am.mk Zpz_sc02818.1.g00010.1.am.mk
Zpz_sc02548.1.g00100.1.sm.mk Zpz_sc00465.1.g00020.1.am.mk Zpz_sc00706.1.g00040.1.sm.mkhc Zpz_sc00452.1.g00130.1.sm.mkhc Zpz_sc02824.1.g00030.1.am.mk Zpz_sc00531.1.g00210.1.am.mk Zpz_sc00107.1.g00420.1.sm.mkhc Zpz_sc00367.1.g00100.1.sm.mk Zpz_sc03178.1.g00040.1.am.mk Zpz_sc06043.1.g00020.1.am.mk Zpz_sc04284.1.g00020.1.sm.mk Zpz_sc01192.1.g00080.1.am.mk Zpz_sc03074.1.g00050.1.sm.mk Zpz_sc01440.1.g00070.1.sm.mk Zpz_sc02398.1.g00080.1.am.mk Zpz_sc00118.1.g00100.1.sm.mk Zpz_sc05865.1.g00030.1.sm.mk Zpz_sc00977.1.g00070.1.sm.mkhc Zpz_sc00157.1.g00400.1.sm.mkhc Zpz_sc00299.1.g00070.1.am.mk Zpz_sc00950.1.g00050.1.am.mk Zpz_sc03391.1.g00050.1.sm.mk Zpz_sc02455.1.g00050.1.am.mk Zpz_sc01212.1.g00240.1.sm.mk Zpz_sc00606.1.g00360.1.am.mk
Zpz_sc00034.1.g00390.1.am.mk Zpz_sc00003.1.g00380.1.am.mkhc Zpz_sc00130.1.g00190.1.sm.mk Zpz_sc03271.1.g00080.1.sm.mk Zpz_sc03811.1.g00020.1.am.mk Zpz_sc01522.1.g00050.1.sm.mkhc Zpz_sc02182.1.g00110.1.am.mk Zpz_sc04427.1.g00040.1.am.mk Zpz_sc00009.1.g00420.1.sm.mk Zpz_sc02341.1.g00050.1.sm.mkhc Zpz_sc02094.1.g00070.1.am.mk Zpz_sc00001.1.g02420.1.am.mk Zpz_sc00482.1.g00210.1.sm.mkhc Zpz_sc00330.1.g00020.1.am.mk Zpz_sc00867.1.g00210.1.sm.mkhc Zpz_sc00196.1.g00220.1.sm.mkhc Zpz_sc01165.1.g00130.1.sm.mkhc Zpz_sc00007.1.g01320.1.am.mkhc Zpz_sc02777.1.g00010.1.am.mkhc Zpz_sc00422.1.g00190.1.am.mk Zpz_sc02140.1.g00020.1.am.mk Zpz_sc01713.1.g00060.1.am.mk Zpz_sc00030.1.g00750.1.am.mk Zpz_sc02864.1.g00020.1.am.mk Zpz_sc02116.1.g00120.1.sm.mkhc
Zpz_sc00433.1.g00180.1.am.mk Zpz_sc00944.1.g00030.1.am.mk Zpz_sc00837.1.g00090.1.sm.mkhc Zpz_sc04364.1.g00020.1.am.mk Zpz_sc00368.1.g00240.1.sm.mkhc Zpz_sc00115.1.g00500.1.am.mk Zpz_sc00306.1.g00120.1.am.mk Zpz_sc00006.1.g00500.1.am.mk Zpz_sc02272.1.g00060.1.sm.mk Zpz_sc03555.1.g00020.1.am.mk Zpz_sc00565.1.g00150.1.am.mk Zpz_sc00456.1.g00020.1.am.mk Zpz_sc02177.1.g00120.1.am.mk Zpz_sc00951.1.g00180.1.sm.mkhc Zpz_sc00636.1.g00150.1.am.mk Zpz_sc02844.1.g00030.1.sm.mkhc Zpz_sc02512.1.g00060.1.sm.mkhc Zpz_sc01408.1.g00130.1.am.mk Zpz_sc02735.1.g00030.1.sm.mk Zpz_sc05449.1.g00010.1.am.mkhc Zpz_sc05284.1.g00020.1.am.mk Zpz_sc00385.1.g00560.1.am.mk Zpz_sc00733.1.g00160.1.am.mk Zpz_sc00471.1.g00190.1.am.mk Zpz_sc05543.1.g00020.1.am.mk
Zpz_sc00700.1.g00140.1.am.mkhc Zpz_sc01618.1.g00030.1.sm.mk Zpz_sc01373.1.g00050.1.sm.mk Zpz_sc00544.1.g00210.1.am.mk Zpz_sc00061.1.g00260.1.am.mk Zpz_sc02642.1.g00030.1.sm.mk Zpz_sc01828.1.g00040.1.sm.mk Zpz_sc02012.1.g00080.1.sm.mk Zpz_sc00113.1.g00400.1.am.mk Zpz_sc00845.1.g00190.1.sm.mkhc Zpz_sc02508.1.g00040.1.sm.mk Zpz_sc02969.1.g00030.1.am.mk Zpz_sc01031.1.g00030.1.am.mk Zpz_sc02988.1.g00080.1.sm.mkhc Zpz_sc00829.1.g00040.1.am.mk Zpz_sc03042.1.g00010.1.am.mk Zpz_sc00434.1.g00230.1.am.mk Zpz_sc01822.1.g00050.1.am.mk Zpz_sc00541.1.g00070.1.sm.mk Zpz_sc05456.1.g00010.1.am.mk Zpz_sc00212.1.g00130.1.am.mk Zpz_sc00227.1.g00390.1.am.mk Zpz_sc00927.1.g00260.1.am.mkhc Zpz_sc03513.1.g00060.1.am.mk Zpz_sc01789.1.g00060.1.sm.mkhc
Zpz_sc03051.1.g00020.1.am.mk Zpz_sc00021.1.g00200.1.am.mk Zpz_sc00587.1.g00010.1.sm.mk Zpz_sc00091.1.g00680.1.am.mk Zpz_sc00399.1.g00240.1.sm.mkhc Zpz_sc00682.1.g00100.1.sm.mk Zpz_sc05985.1.g00010.1.am.mk Zpz_sc00688.1.g00180.1.am.mk Zpz_sc04173.1.g00020.1.sm.mk Zpz_sc00197.1.g00280.1.sm.mk Zpz_sc02653.1.g00020.1.am.mk Zpz_sc06279.1.g00010.1.am.mk Zpz_sc01743.1.g00050.1.am.mk Zpz_sc00580.1.g00290.1.sm.mk Zpz_sc02430.1.g00080.1.am.mk Zpz_sc03984.1.g00010.1.am.mkhc Zpz_sc00358.1.g00270.1.sm.mk Zpz_sc00031.1.g01200.1.sm.mk Zpz_sc00357.1.g00320.1.am.mk Zpz_sc00362.1.g00150.1.sm.mk Zpz_sc01125.1.g00060.1.am.mk Zpz_sc02190.1.g00080.1.am.mk Zpz_sc00134.1.g00350.1.am.mk Zpz_sc02914.1.g00020.1.am.mk Zpz_sc03906.1.g00040.1.sm.mkhc
Zpz_sc01744.1.g00060.1.am.mk Zpz_sc00039.1.g00650.1.sm.mkhc Zpz_sc01859.1.g00120.1.am.mkhc Zpz_sc02101.1.g00080.1.sm.mk Zpz_sc02310.1.g00080.1.am.mk Zpz_sc02814.1.g00010.1.es.mkhc Zpz_sc00031.1.g00940.1.sm.mk Zpz_sc04052.1.g00040.1.am.mk Zpz_sc00125.1.g00310.1.am.mk Zpz_sc00169.1.g00310.1.am.mk Zpz_sc02812.1.g00010.1.sm.mkhc Zpz_sc00148.1.g00580.1.sm.mkhc Zpz_sc03886.1.g00010.1.am.mk Zpz_sc01245.1.g00050.1.sm.mk Zpz_sc03530.1.g00020.1.sm.mkhc Zpz_sc00846.1.g00130.1.sm.mk Zpz_sc01350.1.g00130.1.am.mk Zpz_sc00017.1.g01410.1.es.mkhc Zpz_sc02647.1.g00090.1.am.mkhc Zpz_sc02763.1.g00060.1.sm.mkhc Zpz_sc00088.1.g00680.1.sm.mk Zpz_sc04095.1.g00020.1.am.mk Zpz_sc04744.1.g00010.1.am.mk Zpz_sc00263.1.g00360.1.sm.mkhc Zpz_sc00807.1.g00100.1.sm.mk
Zpz_sc00146.1.g00160.1.am.mk Zpz_sc01465.1.g00100.1.sm.mkhc Zpz_sc00107.1.g00340.1.sm.mk Zpz_sc04853.1.g00020.1.am.mk Zpz_sc01429.1.g00080.1.sm.mkhc Zpz_sc03885.1.g00060.1.sm.mkhc Zpz_sc01739.1.g00050.1.am.mk Zpz_sc01475.1.g00030.1.sm.mk Zpz_sc00649.1.g00090.1.am.mk Zpz_sc00106.1.g00240.1.am.mk Zpz_sc03685.1.g00030.1.am.mk Zpz_sc00743.1.g00060.1.am.mk Zpz_sc00129.1.g00100.1.sm.mk Zpz_sc00070.1.g00270.1.sm.mkhc Zpz_sc01191.1.g00020.1.am.mk Zpz_sc00004.1.g01790.1.sm.mkhc Zpz_sc00007.1.g01610.1.am.mk Zpz_sc00289.1.g00380.1.sm.mkhc Zpz_sc00463.1.g00100.1.am.mk Zpz_sc02710.1.g00030.1.sm.mk Zpz_sc00300.1.g00100.1.am.mk Zpz_sc01048.1.g00200.1.sm.mk Zpz_sc00355.1.g00280.1.am.mk Zpz_sc00029.1.g00750.1.sm.mkhc Zpz_sc01186.1.g00040.1.sm.mk
Zpz_sc02266.1.g00040.1.am.mk Zpz_sc00473.1.g00030.1.sm.mkhc Zpz_sc00510.1.g00230.1.am.mkhc Zpz_sc00673.1.g00110.1.sm.mkhc Zpz_sc00847.1.g00070.1.am.mk Zpz_sc02752.1.g00090.1.sm.mkhc Zpz_sc04299.1.g00040.1.sm.mkhc Zpz_sc00870.1.g00080.1.am.mk Zpz_sc00448.1.g00310.1.am.mk Zpz_sc00210.1.g00270.1.am.mk Zpz_sc02488.1.g00050.1.am.mk Zpz_sc00287.1.g00150.1.sm.mk Zpz_sc01442.1.g00060.1.am.mk Zpz_sc00294.1.g00060.1.sm.mk Zpz_sc02346.1.g00020.1.sm.mk Zpz_sc04374.1.g00010.1.am.mk Zpz_sc01044.1.g00110.1.am.mk Zpz_sc02471.1.g00080.1.am.mk Zpz_sc03159.1.g00040.1.am.mk Zpz_sc00228.1.g00140.1.am.mk Zpz_sc00345.1.g00240.1.sm.mk Zpz_sc00021.1.g00420.1.am.mk Zpz_sc02310.1.g00090.1.am.mk Zpz_sc00029.1.g00310.1.es.mkhc Zpz_sc00942.1.g00130.1.am.mk
Zpz_sc04773.1.g00020.1.sm.mk Zpz_sc01081.1.g00180.1.am.mkhc Zpz_sc00007.1.g00830.1.am.mkhc Zpz_sc02326.1.g00100.1.am.mk Zpz_sc00012.1.g00410.1.am.mk Zpz_sc03449.1.g00050.1.sm.mkhc Zpz_sc03909.1.g00040.1.am.mkhc Zpz_sc05279.1.g00020.1.am.mk Zpz_sc01891.1.g00010.1.sm.mkhc Zpz_sc00907.1.g00110.1.sm.mkhc Zpz_sc00327.1.g00230.1.am.mk Zpz_sc02156.1.g00110.1.sm.mkhc Zpz_sc00375.1.g00420.1.am.mk Zpz_sc02277.1.g00050.1.sm.mkhc Zpz_sc00481.1.g00100.1.sm.mkhc Zpz_sc00142.1.g00680.1.am.mk Zpz_sc00052.1.g00270.1.am.mk Zpz_sc00262.1.g00010.1.am.mk Zpz_sc01918.1.g00040.1.am.mk Zpz_sc00104.1.g00650.1.sm.mkhc Zpz_sc00015.1.g00500.1.sm.mk Zpz_sc04147.1.g00030.1.sm.mk Zpz_sc02013.1.g00010.1.sm.mkhc Zpz_sc01578.1.g00100.1.sm.mkhc Zpz_sc00022.1.g00840.1.am.mk
Zpz_sc02209.1.g00020.1.am.mk Zpz_sc00426.1.g00170.1.sm.mkhc Zpz_sc05580.1.g00030.1.am.mk Zpz_sc00189.1.g00040.1.sm.mkhc Zpz_sc00652.1.g00290.1.am.mk Zpz_sc01507.1.g00120.1.sm.mkhc Zpz_sc00373.1.g00100.1.am.mk Zpz_sc07932.1.g00010.1.am.mk Zpz_sc00999.1.g00160.1.am.mk Zpz_sc04652.1.g00010.1.sm.mkhc Zpz_sc00201.1.g00230.1.am.mk Zpz_sc01517.1.g00020.1.am.mkhc Zpz_sc01301.1.g00090.1.sm.mkhc Zpz_sc00336.1.g00330.1.am.mk Zpz_sc00586.1.g00270.1.am.mkhc Zpz_sc01308.1.g00080.1.am.mkhc Zpz_sc01444.1.g00080.1.am.mk Zpz_sc01131.1.g00110.1.am.mk Zpz_sc00684.1.g00050.1.am.mk Zpz_sc00228.1.g00290.1.am.mk Zpz_sc00068.1.g00140.1.sm.mkhc Zpz_sc02018.1.g00100.1.am.mk Zpz_sc01411.1.g00040.1.sm.mkhc Zpz_sc02119.1.g00020.1.sm.mkhc Zpz_sc00043.1.g00080.1.am.mk
Zpz_sc03925.1.g00050.1.am.mk Zpz_sc03715.1.g00020.1.am.mkhc Zpz_sc00329.1.g00060.1.sm.mk Zpz_sc00946.1.g00220.1.am.mk Zpz_sc01295.1.g00100.1.sm.mk Zpz_sc00889.1.g00120.1.am.mk Zpz_sc01709.1.g00100.1.am.mk Zpz_sc00446.1.g00210.1.am.mk Zpz_sc00632.1.g00300.1.sm.mkhc Zpz_sc01581.1.g00240.1.am.mk Zpz_sc04804.1.g00020.1.am.mk Zpz_sc00388.1.g00030.1.sm.mk Zpz_sc01350.1.g00230.1.sm.mk Zpz_sc00220.1.g00220.1.am.mk Zpz_sc01552.1.g00020.1.sm.mkhc Zpz_sc00483.1.g00390.1.am.mkhc Zpz_sc00058.1.g00590.1.sm.mk Zpz_sc00535.1.g00270.1.sm.mk Zpz_sc00682.1.g00110.1.am.mk Zpz_sc03303.1.g00020.1.sm.mkhc Zpz_sc03719.1.g00050.1.sm.mk Zpz_sc00609.1.g00090.1.sm.mkhc Zpz_sc00797.1.g00120.1.sm.mk Zpz_sc03121.1.g00010.1.am.mk Zpz_sc01243.1.g00170.1.am.mk
Zpz_sc04078.1.g00030.1.sm.mk Zpz_sc00166.1.g00240.1.sm.mk Zpz_sc03348.1.g00030.1.am.mk Zpz_sc02010.1.g00010.1.am.mk Zpz_sc00084.1.g00270.1.sm.mk Zpz_sc00394.1.g00210.1.sm.mkhc Zpz_sc01677.1.g00010.1.am.mk Zpz_sc00861.1.g00020.1.sm.mkhc Zpz_sc02723.1.g00060.1.am.mk Zpz_sc01680.1.g00050.1.am.mk Zpz_sc00177.1.g00010.1.am.mk Zpz_sc01525.1.g00010.1.am.mk Zpz_sc04406.1.g00020.1.am.mk Zpz_sc01257.1.g00040.1.sm.mk Zpz_sc00418.1.g00060.1.am.mk Zpz_sc00491.1.g00330.1.sm.mkhc Zpz_sc00003.1.g00650.1.am.mk Zpz_sc01044.1.g00010.1.am.mkhc Zpz_sc00140.1.g00650.1.am.mk Zpz_sc00500.1.g00080.1.sm.mk Zpz_sc00120.1.g00290.1.sm.mk Zpz_sc00223.1.g00430.1.am.mk Zpz_sc04088.1.g00040.1.sm.mk Zpz_sc03352.1.g00020.1.sm.mkhc Zpz_sc01713.1.g00140.1.am.mk
Zpz_sc00141.1.g00470.1.am.mk Zpz_sc02349.1.g00060.1.am.mk Zpz_sc03368.1.g00030.1.sm.mk Zpz_sc01950.1.g00040.1.am.mk Zpz_sc01072.1.g00060.1.sm.mkhc Zpz_sc00429.1.g00140.1.am.mk Zpz_sc00017.1.g00930.1.es.mkhc Zpz_sc00777.1.g00130.1.sm.mkhc Zpz_sc01225.1.g00160.1.sm.mkhc Zpz_sc00145.1.g00280.1.am.mk Zpz_sc00371.1.g00410.1.sm.mkhc Zpz_sc03365.1.g00030.1.sm.mkhc Zpz_sc03030.1.g00020.1.am.mk Zpz_sc00655.1.g00110.1.es.mkhc Zpz_sc00154.1.g00040.1.am.mk Zpz_sc00420.1.g00050.1.am.mk Zpz_sc00629.1.g00150.1.am.mk Zpz_sc03745.1.g00020.1.sm.mkhc Zpz_sc01046.1.g00080.1.am.mk Zpz_sc00168.1.g00260.1.sm.mk Zpz_sc01489.1.g00180.1.am.mk Zpz_sc06109.1.g00010.1.am.mk Zpz_sc01958.1.g00030.1.am.mk Zpz_sc01721.1.g00030.1.am.mk Zpz_sc00366.1.g00190.1.am.mk
Zpz_sc00729.1.g00010.1.sm.mk Zpz_sc00374.1.g00040.1.am.mkhc Zpz_sc00655.1.g00240.1.am.mk Zpz_sc03339.1.g00040.1.am.mk Zpz_sc02936.1.g00070.1.am.mk Zpz_sc00018.1.g00560.1.am.mkhc Zpz_sc00354.1.g00020.1.am.mk Zpz_sc05071.1.g00020.1.am.mkhc Zpz_sc00426.1.g00350.1.sm.mk Zpz_sc00007.1.g00740.1.sm.mkhc Zpz_sc01401.1.g00010.1.am.mkhc Zpz_sc00971.1.g00090.1.am.mk Zpz_sc03410.1.g00040.1.am.mk Zpz_sc03936.1.g00010.1.am.mk Zpz_sc04600.1.g00010.1.am.mk Zpz_sc02770.1.g00010.1.am.mk Zpz_sc02090.1.g00030.1.sm.mkhc Zpz_sc04583.1.g00010.1.am.mk Zpz_sc03844.1.g00020.1.sm.mk Zpz_sc00532.1.g00170.1.am.mk Zpz_sc03155.1.g00010.1.sm.mkhc Zpz_sc02352.1.g00070.1.sm.mkhc Zpz_sc00579.1.g00180.1.sm.mkhc Zpz_sc04327.1.g00010.1.am.mk Zpz_sc00385.1.g00520.1.sm.mkhc
Zpz_sc00025.1.g00210.1.am.mk Zpz_sc00657.1.g00380.1.am.mkhc Zpz_sc03512.1.g00020.1.sm.mk Zpz_sc00329.1.g00070.1.sm.mk Zpz_sc00491.1.g00170.1.sm.mkhc Zpz_sc01026.1.g00110.1.sm.mk Zpz_sc02651.1.g00050.1.sm.mkhc Zpz_sc01203.1.g00100.1.sm.mkhc Zpz_sc03706.1.g00010.1.am.mkhc Zpz_sc06702.1.g00010.1.am.mk Zpz_sc01836.1.g00020.1.sm.mkhc Zpz_sc01907.1.g00020.1.sm.mk Zpz_sc00357.1.g00280.1.am.mk Zpz_sc04278.1.g00030.1.am.mk Zpz_sc01088.1.g00090.1.am.mk Zpz_sc05098.1.g00020.1.am.mk Zpz_sc00579.1.g00120.1.am.mk Zpz_sc00165.1.g00670.1.am.mk Zpz_sc00389.1.g00290.1.am.mk Zpz_sc00034.1.g00160.1.sm.mkhc Zpz_sc05781.1.g00020.1.am.mk Zpz_sc03642.1.g00030.1.am.mk Zpz_sc00016.1.g00630.1.am.mkhc Zpz_sc00032.1.g00130.1.am.mkhc Zpz_sc00645.1.g00140.1.am.mk

Regulon: Zpz_sc02013.1.g00150.1.sm.mkhc targets
